One subsystem of KBase model GCF_001281385.1, a genome-scale metabolic model of Candidatus Pseudothioglobus singularis PS1: 16 reactions and 14 genes.
The model file names no subsystems; reactions are grouped by the subsystem or pathway that their identifiers have in BiGG, VMH, KEGG or MetaCyc, so a group may be only a fragment of its pathway.

reaction | equation | compartment | EC | gene rule | PMID
acetyl-CoA:L-serine O-acetyltransferase | Acetyl-CoA + L-Serine -> CoA + O-Acetyl-L-serine | cytosol | 2.3.1.30 | W908_RS04925 | -
O3-acetyl-L-serine:hydrogen-sulfide 2-amino-2-carboxyethyltransferase | H2S + O-Acetyl-L-serine -> Acetate + L-Cysteine | cytosol | 2.5.1.47, 2.5.1.65 | W908_RS02435 | -
O-Acetyl-L-homoserine succinate-lyase (adding cysteine) | L-Cysteine + O-Acetyl-L-homoserine <-> Acetate + H+ + Cystathionine | cytosol | 2.5.1.48 | W908_RS02360 | -
L-Cysteine hydrogen-sulfide-lyase (deaminating; pyruvate-forming) | H2O + L-Cysteine -> NH3 + Pyruvate + H+ + H2S | cytosol | 4.1.99.1, 4.4.1.1, 4.4.1.28 | W908_RS07865 | -
O4-succinyl-L-homoserine:hydrogen sulfide S-(3-amino-3-carboxypropyl)transferase | H2S + O-Succinyl-L-homoserine -> Succinate + Homocysteine | cytosol | 2.5.1.-, 2.5.1.48 | W908_RS07655 and W908_RS00130 | -
S-Adenosyl-L-homocysteine hydrolase | H2O + S-Adenosyl-homocysteine <-> Homocysteine + Adenosine | cytosol | 3.3.1.1 | W908_RS02660 | -
5-Methyltetrahydrofolate:L-homocysteine S-methyltransferase | Homocysteine + 5-Methyltetrahydrofolate -> L-Methionine + Tetrahydrofolate | cytosol | 2.1.1.13 | - | -
ATP:L-methionine S-adenosyltransferase | H2O + ATP + L-Methionine -> Phosphate + PPi + S-Adenosyl-L-methionine + H+ | cytosol | 2.5.1.6 | W908_RS02665 | -
L-methionine:oxidized-thioredoxin S-oxidoreductase | H2O + L-Methionine + trdox <-> L-Methionine S-oxide + trdrd | cytosol | 1.8.4.13, 1.8.4.14 | W908_RS05735 and W908_RS03470 | -
O-acetyl-L-homoserine acetate-lyase (L-homocysteine forming) | H2S2O3 + O-Acetyl-L-homoserine + trdrd -> Acetate + H+ + Sulfite + Homocysteine + trdox | cytosol | - | W908_RS07655 and W908_RS00130 | -
O-acetyl-L-homoserine:hydrogen sulfide S-(3-amino-3-carboxypropyl)transferase | H2S + O-Acetyl-L-homoserine -> Acetate + Homocysteine | cytosol | 2.5.1.49, 4.2.99.10 | W908_RS07655 and W908_RS00130 | -
S-methyl-5'-thioadenosine:phosphate S-methyl-5-thio-alpha-D-ribosyl-transferase | Phosphate + 5-Methylthioadenosine <-> Adenine + methylthioribose-1-phosphate | cytosol | 2.4.2.28 | W908_RS07000 | -
5-Methylthio-5-deoxy-D-ribose-1-phosphate ketol-isomerase | methylthioribose-1-phosphate <-> methylthioribulose-1-phosphate | cytosol | 5.3.1.23 | W908_RS06990 | -
Acetyl-CoA:L-homoserine O-acetyltransferase | Acetyl-CoA + L-Homoserine -> CoA + O-Acetyl-L-homoserine | cytosol | 2.3.1.31 | W908_RS01950 | -
Succinyl-CoA:L-homoserine O-succinyltransferase | Succinyl-CoA + L-Homoserine -> CoA + O-Succinyl-L-homoserine | cytosol | 2.3.1.46 | W908_RS08570 | -
O-Succinyl-L-homoserine succinate-lyase (deaminating; 2-oxobutanoate-forming) | H2O + O-Succinyl-L-homoserine -> NH3 + Succinate + H+ + 2-Oxobutyrate | cytosol | 2.5.1.48, 4.3.1.- | W908_RS02360 | -

Subsystem: Cysteine and methionine metabolism